Pathway: beta-Alanine metabolism - Streptomyces carpaticus SCPM-O-B-9993
KEGG pathway scaf00410
Organism: Streptomyces carpaticus SCPM-O-B-9993 (Prokaryotes > Bacteria > Actinomycetota > Kitasatosporales)
Genes are placed on KEGG's reference pathway by orthology. The organism may not use every step.
Only part of this genome's gene assignments is listed here.
Class: Metabolism > Metabolism of other amino acids

[Reactions]
* beta-Alanine <=> 3-Oxopropanoate. beta-Alanine + 2-Oxoglutarate <=> 3-Oxopropanoate + L-Glutamate (R00908, EC 2.6.1.19). Catalysed by 4-aminobutyrate aminotransferase / (S)-3-amino-2-methylpropionate transaminase / 5-aminovalerate transaminase: gabT (N0X72_22825).
